FMN biosynthesis in Mycobacterium tuberculosis H37Rv

Class: Cofactor biosynthesis. Proteins placed by automatic annotation (unreviewed entries).

Sub-pathway: FMN from riboflavin (ATP route)
Step 1 of 1: riboflavin kinase (EC 2.7.1.26); FAD synthase (EC 2.7.7.2). Genes: ribF (Rv2786c, I6X5C9)
  riboflavin + ATP = FMN + ADP + H(+) [RHEA:14357]
  FMN + ATP + H(+) = FAD + diphosphate [RHEA:17237]
